Heparin biosynthesis in Hermetia illucens

Class: Glycan metabolism. Proteins placed by automatic annotation (unreviewed entries).

Member: heparosan-N-sulfate-glucuronate 5-epimerase (EC 5.1.3.17). Genes: HERILL_LOCUS285 (A0A7R8U9Y5)
  [heparosan-N-sulfate](n) = [heparan-N-sulfate](n) [RHEA:20197]
Other members. Genes: HERILL_LOCUS3864 (A0A7R8UHJ3)
